Gut microbiome atlas model msp_0526: Exchange and demand reactions
Organism: unclassified Clostridiales 4 (metagenomic species pangenome msp_0526)
124 reactions.

Boundary reactions, boundary, both ways: Cl-; Cu2+; Mg; Ca2+; H2O; H2; Fe2+; fe3; L-Alanine; L-Arginine; L-Asparagine; L-Aspartate; L-Cysteine; L-Glutamate; L-Glutamine; L-Histidine; L-Isoleucine; L-Leucine; L-Lysine; L-Methionine; L-Phenylalanine; L-Threonine; L-Tryptophan; L-Tyrosine; L-Valine; Glycine; L-Proline; Mn2+; Co2+; Folate; H+; Zn2+; L-Serine.
Boundary reactions, boundary, closed by default: Sulfate; Nitrite; O2; H2S; Amylotriose; Cytidine; Cytosine; D-Alanine; Deoxyguanosine; Deoxyinosine; Deoxyuridine; Glycerol; GSH; Guanine; Homocysteine; L-Inositol; Ornithine; PPi; XAN; 5'-Deoxyadenosine; Citrate; Cys-Gly; Glycolaldehyde; Maltohexaose; N-Acetyl-D-glucosamine; PM; Putrescine; Sorbitol; Spermidine; Thiamin; Oxidized glutathione; Adenine; Nicotinamide; 4-Hydroxybenzoate; D-Glutamate; N-Acetyl-D-mannosamine; Siroheme; Menaquinone 7; 2-Demethylmenaquinone 8; Menaquinone 8; Ubiquinone-8; Nicotinamide ribonucleotide; 1,2-Diacyl-sn-glycerol dioctadecanoyl; L-Fucose; Amylose; Melitose; H2O2; NO; Sulfite.
Boundary reactions, boundary, leaves the system: NH3; Biomass; D-Lactate; Ethanol; Formate; Propionate; CO2; Acetate; Succinate; (S,S)-2,3-Butanediol; BDOH; Acetaldehyde; Choline; Acetoacetate; Fumarate; indol; Isovaleric acid.
Boundary reactions, boundary, enters the system: Phosphate; D-Glucose; Adenosine; AMP; Deoxyadenosine; D-Ribose; Heme; HYXN; Inosine; LACT; Maltose; Niacin; Pyridoxal; Riboflavin; Sucrose; Thyminose; Uracil; Uridine; PAN; D-Fructose; D-Mannose; beta D-Galactose; Starch; Melibiose; N2.